# DNA replication - Microbulbifer aggregans
KEGG pathway micc03030
Organism: Microbulbifer aggregans (Prokaryotes > Bacteria > other Gammaproteobacteria > Microbulbifer)
Projected from a reference pathway through KEGG orthologs, so not all of it need apply to this organism.
Class: Genetic Information Processing > Replication and repair

Genes:
dnaQ (AUP74_02270): DNA polymerase III subunit epsilon [K02342; EC 2.7.7.7]
dnaE (AUP74_02026): DNA polymerase III subunit alpha [K02337; EC 2.7.7.7]
dnaX (AUP74_00126): DNA polymerase III subunit tau [K02343; EC 2.7.7.7]
holB (AUP74_02626): DNA polymerase III subunit delta' [K02341; EC 2.7.7.7]
holA (AUP74_00085): DNA polymerase III subunit delta [K02340; EC 2.7.7.7]
holC (AUP74_01884): DNA polymerase III subunit chi [K02339; EC 2.7.7.7]
dnaN (AUP74_00906): DNA polymerase III subunit beta [K02338; EC 2.7.7.7]
dnaB (AUP74_01206): Replicative DNA helicase [K02314; EC 5.6.2.3]
dnaG (AUP74_01276): DNA primase [K02316; EC 2.7.7.101]
ssb (AUP74_01413): Single-stranded DNA-binding protein [K03111]
rnhA (AUP74_02269): Ribonuclease HI [K03469; EC 3.1.26.4]
rnhB (AUP74_03139): Ribonuclease HII [K03470; EC 3.1.26.4]
polA_1 (AUP74_00970): DNA polymerase I [K02335; EC 2.7.7.7]
ligA (AUP74_02213): DNA ligase [K01972; EC 6.5.1.2]
